Xylene degradation - Pseudobacter ginsenosidimutans
KEGG pathway pgo00622
Organism: Pseudobacter ginsenosidimutans (Prokaryotes > Bacteria > Bacteroidota > Pseudobacter)
Derived from the reference map by orthology, which does not show that the pathway is active here.
Class: Metabolism > Xenobiotics biodegradation and metabolism

## Reactions
  4-Methylcatechol => 2-Hydroxy-5-methyl-cis,cis-muconic semialdehyde. 4-Methylcatechol + Oxygen <=> 2-Hydroxy-5-methyl-cis,cis-muconic semialdehyde (R05295, EC 1.13.11.2). Catalysed by catechol 2,3-dioxygenase: FSB84_19335.
  2-Hydroxy-5-methyl-cis,cis-muconic semialdehyde => 2-Hydroxy-5-methyl-cis,cis-muconate. 2-Hydroxy-5-methyl-cis,cis-muconic semialdehyde + NAD+ + H2O <=> 2-Hydroxy-5-methyl-cis,cis-muconate + NADH + H+ (R05353, EC 1.2.1.85). Catalysed by aminomuconate-semialdehyde/2-hydroxymuconate-6-semialdehyde dehydrogenase: FSB84_28995.
  2,3-Dihydroxytoluene => 2-Hydroxy-6-keto-2,4-heptadienoate. 2,3-Dihydroxytoluene + Oxygen <=> 2-Hydroxy-6-keto-2,4-heptadienoate (R04089, EC 1.13.11.2). Catalysed by catechol 2,3-dioxygenase: FSB84_19335.
